MapMan bin: Redox homeostasis > ascorbate-based redox regulation > ascorbate metabolism > L-galactose biosynthesis pathway > phosphomannose isomerase (PMI)
Species: Zea mays
Database: MapMan bin assignment (MapMan store resource 537)
Identifier: 10.5.8.1.1
Parent bin: Redox homeostasis > ascorbate-based redox regulation > ascorbate metabolism > L-galactose biosynthesis pathway

Genes assigned to this bin (5):
- Zm00001d015013
- LOC100281365 (uncharacterized LOC100281365)
- LOC100272536 (uncharacterized LOC100272536)
- Zm00001d008525
- LOC100272600 (uncharacterized LOC100272600)
